Organism: Cesiribacter andamanensis AMV16. Proteins placed by automatic annotation (unreviewed entries).

Sub-pathway: dUMP from dCTP (dUTP route)
Step 2 of 2: dUTP diphosphatase (EC 3.6.1.23). Genes: dut (ADICEAN_00294, M7NBG3)
  dUTP + H2O = dUMP + diphosphate + H(+) [RHEA:10248]

Pathway: dUMP biosynthesis (pyrimidine metabolism) in Cesiribacter andamanensis AMV16.
